Pathway: Degradation of flavonoids - Arachidicoccus ginsenosidivorans
KEGG pathway agi00946
Organism: Arachidicoccus ginsenosidivorans (Prokaryotes > Bacteria > Bacteroidota > Arachidicoccus)
Projected from a reference pathway through KEGG orthologs, so not all of it need apply to this organism.
Class: Metabolism > Biosynthesis of other secondary metabolites

[Reactions]
  Daidzin => Daidzein. Daidzin + H2O <=> Daidzein + beta-D-Glucose (R13051, EC 3.2.1.21). Catalysed by beta-glucosidase: FSB73_18290, bglX (FSB73_19775), FSB73_07670, FSB73_08235.
  Genistin => Genistein. Genistin + H2O <=> Genistein + beta-D-Glucose (R13052, EC 3.2.1.21). Catalysed by beta-glucosidase: FSB73_18290, bglX, FSB73_07670, FSB73_08235.
  Rutin => Isoquercitrin. Rutin + H2O <=> Isoquercitrin + beta-L-Rhamnose (R13063, EC 3.2.1.40). Catalysed by alpha-L-rhamnosidase: FSB73_03075, FSB73_09355, FSB73_03030, FSB73_03040, FSB73_09385.
  Isoquercitrin => Quercetin. Isoquercitrin + H2O <=> Quercetin + beta-D-Glucose (R13065, EC 3.2.1.21). Catalysed by beta-glucosidase: FSB73_18290, bglX, FSB73_07670, FSB73_08235.
  Naringin => Naringenin 7-O-beta-D-glucoside. Naringin + H2O <=> Naringenin 7-O-beta-D-glucoside + beta-L-Rhamnose (R13064, EC 3.2.1.40). Catalysed by alpha-L-rhamnosidase: FSB73_03075, FSB73_09355, FSB73_03030, FSB73_03040, FSB73_09385.
  Naringenin 7-O-beta-D-glucoside => Naringenin. Naringenin 7-O-beta-D-glucoside + H2O <=> Naringenin + beta-D-Glucose (R13081, EC 3.2.1.21). Catalysed by beta-glucosidase: FSB73_18290, bglX, FSB73_07670, FSB73_08235.
